MapMan bin: RNA processing > organelle machinery > pre-mRNA splicing > plastidial RNA splicing > group-II intron splicing > splicing factor (CRS1)
Species: Elaeis guineensis
Database: MapMan bin assignment (PLAZA 5.0)
Identifier: 16.11.4.1.1.8
Parent bin: RNA processing > organelle machinery > pre-mRNA splicing > plastidial RNA splicing > group-II intron splicing

Genes assigned to this bin (1):
- p5.00_sc00008_p0050
